# Pyruvate metabolism - Candidatus Nitrosopelagicus brevis
KEGG pathway nbv00620
Organism: Candidatus Nitrosopelagicus brevis (Prokaryotes > Archaea > Nitrososphaerota > Nitrosopelagicus)
The steps and any description are KEGG's general ones. This genome's genes are matched to them by orthology.
Class: Metabolism > Carbohydrate metabolism

Reactions
  Pyruvate <=> Acetyl-CoA. 2 Reduced ferredoxin + Acetyl-CoA + CO2 + 2 H+ <=> 2 Oxidized ferredoxin + Pyruvate + CoA (R01196, EC 1.2.7.11). Catalysed by 2-oxoglutarate/2-oxoacid ferredoxin oxidoreductase subunit alpha: T478_1102; 2-oxoglutarate/2-oxoacid ferredoxin oxidoreductase subunit beta: T478_1101.
  Pyruvate <=> Phosphoenolpyruvate. ATP + Pyruvate + Orthophosphate <=> AMP + Phosphoenolpyruvate + Diphosphate (R00206, EC 2.7.9.1). Catalysed by pyruvate, orthophosphate dikinase: ppdK (T478_0636).
  Oxaloacetate <=> (S)-Malate. (S)-Malate + NAD+ <=> Oxaloacetate + NADH + H+ (R00342, EC 1.1.1.37). Catalysed by malate dehydrogenase: T478_0268.
  Acetyl phosphate => Acetate. Acetyl phosphate + H2O <=> Acetate + Orthophosphate (R00317, EC 3.6.1.7). Catalysed by acylphosphatase: T478_0118.
  Acetate <=> Acetyl adenylate. ATP + Acetate <=> Diphosphate + Acetyl adenylate (R00316, EC 6.2.1.1). Catalysed by acetyl-CoA synthetase: acs (T478_0830).
  Acetyl adenylate <=> Acetyl-CoA. Acetyl adenylate + CoA <=> AMP + Acetyl-CoA (R00236, EC 6.2.1.1). Catalysed by acetyl-CoA synthetase: acs.
  Acetyl-CoA => Acetoacetyl-CoA. 2 Acetyl-CoA <=> CoA + Acetoacetyl-CoA (R00238, EC 2.3.1.9). Catalysed by acetyl-CoA C-acetyltransferase: T478_1345, T478_0739.
  Acetyl-CoA => alpha-Isopropylmalate. alpha-Isopropylmalate + CoA <=> Acetyl-CoA + 3-Methyl-2-oxobutanoic acid + H2O (R01213, EC 2.3.3.13). Catalysed by 2-isopropylmalate synthase: T478_0886.
  Oxaloacetate <=> Phosphoenolpyruvate. ATP + Oxaloacetate <=> ADP + Phosphoenolpyruvate + CO2 (R00341, EC 4.1.1.49). Catalysed by phosphoenolpyruvate carboxykinase (ATP): pckA (T478_1123).
  Ethanol <=> Acetaldehyde. Ethanol + NAD+ <=> Acetaldehyde + NADH + H+ (R00754, EC 1.1.1.1). Catalysed by alcohol dehydrogenase, propanol-preferring: T478_0521, T478_0389.
  (R)-S-Lactoylglutathione => (R)-Lactate. (R)-S-Lactoylglutathione + H2O <=> Glutathione + (R)-Lactate (R01736, EC 3.1.2.6). Catalysed by hydroxyacylglutathione hydrolase: T478_0254.
  (R)-S-Lactoylglutathione <=> Methylglyoxal. (R)-S-Lactoylglutathione <=> Glutathione + Methylglyoxal (R02530, EC 4.4.1.5). Catalysed by lactoylglutathione lyase: T478_0753.
